One subsystem of EMBL GEMs Pseudonocardia asaccharolytica DSM 44247 NBRC 16224, a genome-scale metabolic model of Pseudonocardia asaccharolytica DSM 44247 NBRC 16224: 20 reactions and 25 genes.
The model file names no subsystems; reactions are grouped by the subsystem or pathway that their identifiers have in BiGG, VMH, KEGG or MetaCyc, so a group may be only a fragment of its pathway.

1. 3-deoxy-D-arabino-heptulosonate 7-phosphate synthetase, EC 2.5.1.54
   D-Erythrose 4-phosphate + H2O + Phosphoenolpyruvate -> 2-Dehydro-3-deoxy-D-arabino-heptonate 7-phosphate + Phosphate  (cytosol)
   Genes: WP_028929005.1 or WP_028929392.1 or WP_028931867.1

2. 3-dehydroquinate synthase, EC 4.2.3.4
   2-Dehydro-3-deoxy-D-arabino-heptonate 7-phosphate -> 3-Dehydroquinate + Phosphate  (cytosol)
   Genes: WP_028930033.1

3. 3-dehydroquinate dehydratase, irreversible, EC 4.2.1.10
   3-Dehydroquinate -> 3-Dehydroshikimate + H2O  (cytosol)
   Genes: WP_037056754.1

4. Shikimate dehydrogenase, EC 1.1.1.282
   3-Dehydroshikimate + H+ + NADPH <-> NADP+ + Shikimate  (cytosol)
   Genes: WP_028931021.1

5. Shikimate kinase, EC 2.7.1.71
   ATP + Shikimate -> ADP + H+ + Shikimate 5-phosphate  (cytosol)
   Genes: WP_028930034.1

6. 3-phosphoshikimate 1-carboxyvinyltransferase, EC 2.5.1.19
   Phosphoenolpyruvate + Shikimate 5-phosphate <-> 5-O-(1-Carboxyvinyl)-3-phosphoshikimate + Phosphate  (cytosol)
   Genes: WP_028929507.1

7. Chorismate synthase, EC 4.2.3.5
   5-O-(1-Carboxyvinyl)-3-phosphoshikimate -> Chorismate + Phosphate  (cytosol)
   Genes: WP_084796050.1

8. Anthranilate synthase, EC 4.1.3.27
   Chorismate + L-Glutamine -> Anthranilate + L-Glutamate + H+ + Pyruvate  (cytosol)
   Genes: WP_028929463.1 or WP_028931877.1 or WP_028931878.1 or (WP_028931877.1 and WP_028931878.1)

9. Anthranilate phosphoribosyltransferase, EC 2.4.2.18
   Anthranilate + 5-Phospho-alpha-D-ribose 1-diphosphate -> Diphosphate + N-(5-Phospho-D-ribosyl)anthranilate  (cytosol)
   Genes: WP_028929378.1 or WP_028931877.1 or WP_028931878.1

10. Phosphoribosylanthranilate isomerase (irreversible), EC 5.3.1.24
   N-(5-Phospho-D-ribosyl)anthranilate -> 1-(2-Carboxyphenylamino)-1-deoxy-D-ribulose 5-phosphate  (cytosol)
   Genes: WP_028929451.1

11. Indole-3-glycerol-phosphate synthase, EC 4.1.1.48
   1-(2-Carboxyphenylamino)-1-deoxy-D-ribulose 5-phosphate + H+ -> C'-(3-Indolyl)-glycerol 3-phosphate + CO2 + H2O  (cytosol)
   Genes: WP_037056248.1

12. Tryptophan synthase (indoleglycerol phosphate), EC 4.2.1.20
   C'-(3-Indolyl)-glycerol 3-phosphate + L-Serine -> Glyceraldehyde 3-phosphate + H2O + L-Tryptophan  (cytosol)
   Genes: WP_028929465.1 and WP_037056113.1

13. Tryptophanase (L-tryptophan), EC 4.1.99.1
   H2O + L-Tryptophan <-> Indole + Ammonium + Pyruvate  (cytosol)

14. Tryptophan synthase (indole), EC 4.2.1.20
   Indole + L-Serine -> H2O + L-Tryptophan  (cytosol)
   Genes: WP_028929998.1 or (WP_028929465.1 and WP_037056113.1)

15. Tryptophan synthase (indoleglycerol phosphate), EC 4.2.1.20
   C'-(3-Indolyl)-glycerol 3-phosphate -> Glyceraldehyde 3-phosphate + Indole  (cytosol)
   Genes: WP_028929465.1 and WP_037056113.1

16. Phenylalanine transaminase, EC 2.6.1.9
   2-Oxoglutarate + L-Phenylalanine <-> L-Glutamate + Phenylpyruvate  (cytosol)
   Genes: WP_028929145.1 or WP_084795753.1 or WP_084795813.1

17. Tyrosine transaminase, EC 2.6.1.1, 2.6.1.5, 2.6.1.57
   2-Oxoglutarate + L-Tyrosine <-> 3-(4-Hydroxyphenyl)pyruvate + L-Glutamate  (cytosol)
   Genes: WP_028929145.1 or WP_084795813.1

18. Chorismate mutase, EC 5.4.99.5
   Chorismate -> Prephenate  (cytosol)
   Genes: WP_028929237.1 or WP_028931835.1 or WP_028931867.1

19. Prephenate dehydrogenase, EC 1.3.1.12
   NAD+ + Prephenate -> 3-(4-Hydroxyphenyl)pyruvate + CO2 + NADH  (cytosol)
   Genes: WP_084796288.1

20. Prephenate dehydratase, EC 4.2.1.91
   H+ + Prephenate -> CO2 + H2O + Phenylpyruvate  (cytosol)
   Genes: WP_028928759.1 or WP_028929237.1

Subsystem: Tyrosine, Tryptophan, and Phenylalanine Metabolism